Pentose and glucuronate interconversion in Horticoccus luteus

Class: Carbohydrate metabolism. Proteins placed by automatic annotation (unreviewed entries).

Member: glucuronate isomerase (EC 5.3.1.12). Genes: uxaC (K0B96_14750, A0A8F9TVW4)
  D-glucuronate = D-fructuronate [RHEA:13049]
  aldehydo-D-galacturonate = keto-D-tagaturonate [RHEA:27702]
Member: mannonate dehydratase (EC 4.2.1.8). Genes: K0B96_09755 (A0A8F9TU46)
  D-mannonate = 2-dehydro-3-deoxy-D-gluconate + H2O [RHEA:20097]
